Vitamins and Cofactor Biosynthesis in Vibrio natriegens NBRC 15636 = ATCC 14048 = DSM 759
Subsystem of model_violacein_o2 (27410/group-assignment-2021-group_1_vibrio_natriegens_2021), a genome-scale metabolic model of Vibrio natriegens NBRC 15636 = ATCC 14048 = DSM 759. It holds 4 reactions and 2 genes.
The model file names no subsystems; reactions are grouped by the subsystem or pathway that their identifiers have in BiGG, VMH, KEGG or MetaCyc, so a group may be only a fragment of its pathway.

1. Acyl Carrier Protein Synthase (ACPS), EC 3.6.1.-
   Coenzyme A + H2O -> 2 H+ + Pantetheine 4'-phosphate + Adenosine 3',5'-bisphosphate  (cytosol)
   Genes: WP_020335522.1

2. Hydroxymethylpyrimidine kinase (CTP) (HMPK2)
   4-Amino-5-hydroxymethyl-2-methylpyrimidine + CTP -> 4-Amino-2-methyl-5-phosphomethylpyrimidine + CDP + H+  (cytosol)
   Genes: WP_020335114.1

3. Hydroxymethylpyrimidine kinase (UTP) (HMPK3)
   4-Amino-5-hydroxymethyl-2-methylpyrimidine + UTP -> 4-Amino-2-methyl-5-phosphomethylpyrimidine + H+ + UDP  (cytosol)
   Genes: WP_020335114.1

4. Hydroxymethylpyrimidine kinase (GTP) (HMPK4)
   4-Amino-5-hydroxymethyl-2-methylpyrimidine + GTP -> 4-Amino-2-methyl-5-phosphomethylpyrimidine + GDP + H+  (cytosol)
   Genes: WP_020335114.1

Genes: WP_020335522.1, WP_020335114.1